# Cysteine and methionine metabolism - Chryseobacterium gotjawalense
KEGG pathway chrc00270
Organism: Chryseobacterium gotjawalense (Prokaryotes > Bacteria > Bacteroidota > Chryseobacterium)
Derived from the reference map by orthology, which does not show that the pathway is active here.
Class: Metabolism > Amino acid metabolism

Cysteine and methionine are sulfur-containing amino acids. Cysteine is synthesized from serine through different pathways in different organism groups. In bacteria and plants, cysteine is converted from serine (via acetylserine) by transfer of hydrogen sulfide. In animals, methionine-derived homocysteine is used as sulfur source and its condensation product with serine (cystathionine) is converted to cysteine. Cysteine is metabolized to pyruvate in multiple routes. Methionine is an essential amino acid, which animals cannot synthesize. In bacteria and plants, methionine is synthesized from aspartate. S-Adenosylmethionine (SAM), synthesized from methionine and ATP, is a methyl group donor in many important transfer reactions including DNA methylation for regulation of gene expression. SAM may also be used to regenerate methionine in the methionine salvage pathway.

## Methionine degradation (module M00035, complete in this genome)
1) L-Methionine => S-Adenosyl-L-methionine. Orthophosphate + Diphosphate + S-Adenosyl-L-methionine <=> ATP + L-Methionine + H2O (R00177, EC 2.5.1.6). Catalysed by S-adenosylmethionine synthetase: metK (QGN23_08990).
2) S-Adenosyl-L-methionine => S-Adenosyl-L-homocysteine. S-Adenosyl-L-methionine + DNA cytosine <=> S-Adenosyl-L-homocysteine + 5-Methylcytosine in DNA (R04858, EC 2.1.1.37). Catalysed by DNA (cytosine-5)-methyltransferase 1: QGN23_04325.
3) S-Adenosyl-L-homocysteine => L-Homocysteine. S-Adenosyl-L-homocysteine + H2O <=> Adenosine + L-Homocysteine (R00192, EC 3.13.2.1). Catalysed by adenosylhomocysteinase: ahcY (QGN23_00265).
4) L-Serine + L-Homocysteine => L-Cystathionine. L-Serine + L-Homocysteine <=> L-Cystathionine + H2O (R01290, EC 4.2.1.22). Catalysed by cystathionine beta-synthase: QGN23_02720, QGN23_14635.

## Cysteine biosynthesis, serine => cysteine (module M00021, complete in this genome)
1) L-Serine <=> O-Acetyl-L-serine. L-Serine + Acetyl-CoA <=> O-Acetyl-L-serine + CoA (R00586, EC 2.3.1.30). Catalysed by serine O-acetyltransferase: QGN23_08715, QGN23_12910.
2) O-Acetyl-L-serine + Hydrogen sulfide => L-Cysteine. O-Acetyl-L-serine + Hydrogen sulfide <=> L-Cysteine + Acetate (R00897, EC 2.5.1.47). Catalysed by cysteine synthase: cysK (QGN23_12905).

## Methionine biosynthesis, aspartate => homoserine => methionine (module M00017, partly present)
1) L-Aspartate => 4-Phospho-L-aspartate. ATP + L-Aspartate <=> ADP + 4-Phospho-L-aspartate (R00480, EC 2.7.2.4). Catalysed by aspartate kinase: QGN23_06960; bifunctional aspartokinase / homoserine dehydrogenase 1: QGN23_07930.
2) 4-Phospho-L-aspartate => L-Aspartate 4-semialdehyde. L-Aspartate 4-semialdehyde + Orthophosphate + NADP+ <=> 4-Phospho-L-aspartate + NADPH + H+ (R02291, EC 1.2.1.11). Catalysed by aspartate-semialdehyde dehydrogenase: QGN23_11005.
3) L-Aspartate 4-semialdehyde <=> L-Homoserine. L-Homoserine + NAD+ <=> L-Aspartate 4-semialdehyde + NADH + H+ (R01773, EC 1.1.1.3). Catalysed by bifunctional aspartokinase / homoserine dehydrogenase 1: QGN23_07930. Alternatively: L-Homoserine + NADP+ <=> L-Aspartate 4-semialdehyde + NADPH + H+ (R01775, EC 1.1.1.3). Catalysed by bifunctional aspartokinase / homoserine dehydrogenase 1: QGN23_07930.
4) L-Homoserine <=> O-Succinyl-L-homoserine. Reaction R01777. No gene is listed for this step.
5) O-Succinyl-L-homoserine => L-Cystathionine. Reaction R03260. No gene is listed for this step.
6) From the product of step 3: L-Homoserine => O-Phospho-L-homoserine. Reaction R01771. No gene is listed for this step.
7) O-Phospho-L-homoserine => L-Cystathionine. Reaction R13363. No gene is listed for this step.
8) L-Cystathionine => L-Homocysteine. Reaction R01286. No gene is listed for this step.
9) L-Homocysteine => L-Methionine. 5-Methyltetrahydrofolate + L-Homocysteine <=> Tetrahydrofolate + L-Methionine (R00946, EC 2.1.1.13). Catalysed by 5-methyltetrahydrofolate--homocysteine methyltransferase: metH (QGN23_07910), QGN23_07925.

## Further reactions
- L-Cystathionine <=> L-Cysteine. L-Cystathionine + H2O <=> L-Cysteine + Ammonia + 2-Oxobutanoate (R01001, EC 4.4.1.1). Catalysed by cystathionine gamma-lyase: QGN23_06690.
- L-Methionine => Methanethiol. L-Methionine + H2O <=> Methanethiol + Ammonia + 2-Oxobutanoate (R00654, EC 4.4.1.11). Catalysed by methionine-gamma-lyase: QGN23_07395.
- Methanethiol => L-Methionine. O-Acetyl-L-homoserine + Methanethiol <=> L-Methionine + Acetate (R00651, EC 2.5.1.49). Catalysed by O-acetylhomoserine (thiol)-lyase: QGN23_07080.
- O-Acetyl-L-homoserine => L-Homocysteine. O-Acetyl-L-homoserine + Hydrogen sulfide <=> L-Homocysteine + Acetate (R01287, EC 2.5.1.49). Catalysed by O-acetylhomoserine (thiol)-lyase: QGN23_07080.
- O-Acetyl-L-homoserine => L-Homocysteine. O-Acetyl-L-homoserine + Thiosulfate + Thioredoxin + H+ <=> L-Homocysteine + Sulfite + Thioredoxin disulfide + Acetate (R02026). Catalysed by O-acetylhomoserine (thiol)-lyase: QGN23_07080.
- 2-Oxobutanoate <=> (S)-2-Aminobutanoate. (S)-2-Aminobutanoate + 2-Oxoglutarate <=> 2-Oxobutanoate + L-Glutamate (R10991, EC 2.6.1.42). Catalysed by branched-chain amino acid aminotransferase: QGN23_02410.
- L-Cysteine <=> Pyruvate. L-Cysteine + H2O <=> Hydrogen sulfide + Pyruvate + Ammonia (R00782, EC 4.4.1.1). Catalysed by cystathionine gamma-lyase: QGN23_06690.
- 3-Sulfino-L-alanine => 3-Sulfinylpyruvate. 3-Sulfino-L-alanine + 2-Oxoglutarate <=> 3-Sulfinylpyruvate + L-Glutamate (R02619, EC 2.6.1.1). Catalysed by aspartate aminotransferase: QGN23_02230, QGN23_02440, QGN23_12295.
- L-Cysteine <=> Mercaptopyruvate. L-Cysteine + 2-Oxoglutarate <=> Mercaptopyruvate + Glutamate (R00896, EC 2.6.1.1). Catalysed by aspartate aminotransferase: QGN23_02230, QGN23_02440, QGN23_12295.
- L-Cysteate <=> 3-Sulfopyruvate. L-Cysteate + 2-Oxoglutarate <=> 3-Sulfopyruvate + L-Glutamate (R02433, EC 2.6.1.1). Catalysed by aspartate aminotransferase: QGN23_02230, QGN23_02440, QGN23_12295.
- L-Cysteine <=> D-Cysteine (R00903, EC 5.1.1.10). Catalysed by amino-acid racemase: QGN23_09990.
- L-Cystine => Thiocysteine. L-Cystine + H2O <=> Pyruvate + Ammonia + Thiocysteine (R02408, EC 4.4.1.1). Catalysed by cystathionine gamma-lyase: QGN23_06690.
- L-Serine => Dehydroalanine. L-Serine <=> Dehydroalanine + H2O (R00590, EC 4.3.1.17). Catalysed by L-serine dehydratase: QGN23_02010.
- O-Phospho-L-serine <=> 3-Phosphonooxypyruvate. O-Phospho-L-serine + 2-Oxoglutarate <=> 3-Phosphonooxypyruvate + L-Glutamate (R04173, EC 2.6.1.52). Catalysed by phosphoserine aminotransferase: serC (QGN23_05300).
- 3-Phosphonooxypyruvate <=> 3-Phospho-D-glycerate. 3-Phospho-D-glycerate + NAD+ <=> 3-Phosphonooxypyruvate + NADH + H+ (R01513, EC 1.1.1.95). Catalysed by D-3-phosphoglycerate dehydrogenase / 2-oxoglutarate reductase: QGN23_05305, QGN23_09065, QGN23_14815.
- O-Phospho-L-serine => L-Cysteine. O-Phospho-L-serine + Hydrogen sulfide <=> L-Cysteine + Orthophosphate (R07274, EC 2.5.1.47). Catalysed by cysteine synthase: cysK.
- L-Methionine S-oxide => L-Methionine. L-Methionine + Thioredoxin disulfide + H2O <=> L-Methionine S-oxide + Thioredoxin (R02025, EC 1.8.4.14). Catalysed by L-methionine (R)-S-oxide reductase: QGN23_01935.
- (2R)-3-Sulfolactate <=> 3-Sulfopyruvate. (2R)-3-Sulfolactate + NAD+ <=> 3-Sulfopyruvate + NADH + H+ (R07136, EC 1.1.1.37). Catalysed by malate dehydrogenase: QGN23_12915.

## Modules complete in this genome
- Cysteine biosynthesis, serine => cysteine (M00021)
- Methionine degradation (M00035)
- Cysteine biosynthesis, homocysteine + serine => cysteine (M00338)
